Alpha-ribazole biosynthesis in Flammeovirga pacifica

Class: Nucleoside biosynthesis. Proteins placed by automatic annotation (unreviewed entries).

Sub-pathway: alpha-ribazole from 5,6-dimethylbenzimidazole
Step 1 of 2: nicotinate-nucleotide--dimethylbenzimidazole phosphoribosyltransferase (EC 2.4.2.21). Genes: cobT (NH26_20455, A0A1S1YT48)
  5,6-dimethylbenzimidazole + nicotinate beta-D-ribonucleotide = alpha-ribazole 5'-phosphate + nicotinate + H(+) [RHEA:11196]
